Gluconeogenesis in Mycoplasmopsis phocirhinis

Class: Carbohydrate biosynthesis. Proteins placed by automatic annotation (unreviewed entries).

Member: glucose-6-phosphate isomerase (EC 5.3.1.9). Genes: pgi (EG856_03540, A0A4P6MSU7)
  alpha-D-glucose 6-phosphate = beta-D-fructose 6-phosphate [RHEA:11816]
Member: triose-phosphate isomerase (EC 5.3.1.1). Genes: tpiA (EG856_01185, A0A4P6MR74)
  D-glyceraldehyde 3-phosphate = dihydroxyacetone phosphate [RHEA:18585]
